Galactose metabolism in Anaerovirgula multivorans SCA
Subsystem of EMBL GEMs Anaerovirgula multivorans SCA, a genome-scale metabolic model of Anaerovirgula multivorans SCA. It holds 3 reactions and 2 genes.
The model file names no subsystems; reactions are grouped by the subsystem or pathway that their identifiers have in BiGG, VMH, KEGG or MetaCyc, so a group may be only a fragment of its pathway.

reaction | equation | compartment | EC | gene rule | PMID
GALT: Galactose 1 phosphate uridylyltransferase | Alpha-D-Galactose 1-phosphate + H+ + UTP <=> Diphosphate + UDPgalactose | cytosol | 2.7.7.64 | WP_089281703.1 or WP_089282059.1 | -
GLCAASE3: Beta-glucuronidase (tryptophanyl) | H2O + Tryptophanyl-beta-D-glucuronide => D-Glucuronate + H+ + L-Tryptophan | cytosol | - | - | -
GLCURT: Glucuronosyltransferase (tryptophanyl) | L-Tryptophan + UDP-D-glucuronate <=> UDP + Tryptophanyl-beta-D-glucuronide | cytosol | - | - | -

Genes: WP_089281703.1, WP_089282059.1